superpathway of indole-3-acetate conjugate biosynthesis

Organism: Zea mays CML277
Source: MaizeGDB_E2P2_CML277 E2P2 pathway table (computationally predicted pathway/genome database)

Reactions in order:
1. UDP-α-D-glucose + (indol-3-yl)acetate => indole-3-acetyl-β-1-D-glucose + UDP (EC 2.4.1.121; 2.4.1.121-RXN)
   enzyme: indole-3-acetate beta-glucosyltransferase, encoded by Zm00024ab054570

Genes (1): Zm00024ab054570

Identifier: PWY-1782
Synonyms: superpathway of IAA conjugation; superpathway of indole-3-acetic acid conjugate biosynthesis; superpathway of IAA conjugate biosynthesis
Pathway class: Indole-3-acetate Inactivation
Linked pathways: (indol-3-yl)acetate -> indole-3-acetate biosynthesis II
Evidence in the reference record: experimental
References: PMID 9733548

Summary (from the reference record of this pathway):
There are at least two types of IAA conjugates: ester and amide conjugates. The ester conjugates are formed with sugars or polyols through an oxygen bridge, whereas the amide conjugates are formed with amino acids or polypeptides through an amide bond. The content of conjugates varies among different plants. Arabidopsis leaves contain predominantly amide conjugates while maize has been shown to possess various ester conjugates. IAA-polypeptides are proposed to constitute the bulk fraction of amide conjugates in Arabidopsis. A 35kDa protein covalently linked with IAA was detected using the bean IAP1 protein probe [PMID 11830675]. In addition to the amide conjugates IAA-glucose has been detected in Arabidopsis leaves. It is thought IAA-glucose is an intermediate in IAA metabolism. Unlike what is known in maize, the next coupling reaction has not been identified for IAA-glucose. Although considerable studies (esp. radio tracer experiments) have been carried out in the area of IAA amide conjugate biosynthesis in Arabidopsis, enzymes and enzymatic reactions are poorly characterized.
